A KEGG organism pathway
Organism: Bordetella bronchiseptica S798 (Prokaryotes > Bacteria > Betaproteobacteria > Bordetella)
The steps and any description are KEGG's general ones. This genome's genes are matched to them by orthology.

Reaction sequence 1
(1) Nicotinate => 6-Hydroxynicotinate. Nicotinate + H2O + 2 Ferricytochrome <=> 6-Hydroxynicotinate + 2 Ferrocytochrome + 2 H+ (R09473, EC 1.17.2.1). Catalysed by nicotinate dehydrogenase subunit A: BBS798_1678; nicotinate dehydrogenase subunit B: BBS798_1677, BBS798_1684.
(2) 6-Hydroxynicotinate => 2,5-Dihydroxypyridine. 6-Hydroxynicotinate + NADH + Oxygen + H+ <=> 2,5-Dihydroxypyridine + NAD+ + CO2 + H2O (R08764, EC 1.14.13.114). Catalysed by 6-hydroxynicotinate 3-monooxygenase: BBS798_1679.
(3) 2,5-Dihydroxypyridine => N-Formylmaleamic acid. 2,5-Dihydroxypyridine + Oxygen <=> N-Formylmaleamic acid (R09125, EC 1.13.11.9). Catalysed by 2,5-dihydroxypyridine 5,6-dioxygenase: BBS798_0269, BBS798_1682.
(4) N-Formylmaleamic acid => Maleamate. N-Formylmaleamic acid + H2O <=> Maleamate + Formate (R09126, EC 3.5.1.106). Catalysed by N-formylmaleamate deformylase: BBS798_0268, BBS798_1681.
(5) Maleamate => Maleic acid. Maleic acid + Ammonia <=> Maleamate + H2O (R03540, EC 3.5.1.107). Catalysed by maleamate amidohydrolase: BBS798_0270, BBS798_1306, BBS798_1683, BBS798_2319.
(6) Maleic acid <=> Fumarate (R01087, EC 5.2.1.1). Catalysed by maleate isomerase: maiA (BBS798_0267), BBS798_0553, BBS798_0939, BBS798_1490, maiA (BBS798_1680).

Reaction sequence 2 (genes listed for only part of it)
(1) L-Aspartate => Iminoaspartate. L-Aspartate + NAD+ <=> Iminoaspartate + NADH + H+ (R07410, EC 1.4.1.21). Catalysed by aspartate dehydrogenase: BBS798_0255, BBS798_1648, BBS798_4557. Alternatively: L-Aspartate + NADP+ <=> Iminoaspartate + NADPH + H+ (R07407, EC 1.4.1.21). Catalysed by aspartate dehydrogenase: BBS798_0255, BBS798_1648, BBS798_4557.
(2) Iminoaspartate => Quinolinate. Reaction R04292. No gene is listed for this step.
(3) Quinolinate => Nicotinate D-ribonucleotide. Nicotinate D-ribonucleotide + Diphosphate + CO2 <=> Quinolinate + 5-Phospho-alpha-D-ribose 1-diphosphate (R03348, EC 2.4.2.19). Catalysed by nicotinate-nucleotide pyrophosphorylase (carboxylating): nadC (BBS798_4064).
(4) Nicotinate D-ribonucleotide <=> Deamino-NAD+. ATP + Nicotinate D-ribonucleotide <=> Diphosphate + Deamino-NAD+ (R03005, EC 2.7.7.18). Catalysed by nicotinate-nucleotide adenylyltransferase: nadD (BBS798_1769).
(5) Deamino-NAD+ => NAD+. ATP + Deamino-NAD+ + L-Glutamine + H2O <=> AMP + Diphosphate + NAD+ + L-Glutamate (R00257, EC 6.3.5.1). Catalysed by NAD+ synthase (glutamine-hydrolysing): nadE (BBS798_2340).

Further reactions
  Succinate semialdehyde => Succinate. Succinate semialdehyde + NAD+ + H2O <=> Succinate + NADH + H+ (R00713, EC 1.2.1.16). Catalysed by succinate-semialdehyde dehydrogenase / glutarate-semialdehyde dehydrogenase: BBS798_0040, gabD (BBS798_0317), gabD (BBS798_1707), gabG (BBS798_2189), gabD (BBS798_3392), BBS798_4096.
  Succinate semialdehyde => Succinate. Succinate semialdehyde + NADP+ + H2O <=> Succinate + NADPH + H+ (R00714, EC 1.2.1.16, 1.2.1.79). Catalysed by succinate-semialdehyde dehydrogenase / glutarate-semialdehyde dehydrogenase: BBS798_0040, gabD, gabG, BBS798_4096.
  (2R,3S)-2,3-Dimethylmalate <=> Propanoate + Pyruvate (R01355, EC 4.1.3.32). Catalysed by 2,3-dimethylmalate lyase: bcpA (BBS798_0696).
  Nicotinate D-ribonucleotide <=> Nicotinate. Nicotinate D-ribonucleotide + Diphosphate + ADP + Orthophosphate <=> Nicotinate + 5-Phospho-alpha-D-ribose 1-diphosphate + ATP + H2O + H+ (R01724, EC 6.3.4.21). Catalysed by nicotinate phosphoribosyltransferase: pncB (BBS798_3560).
  Nicotinate D-ribonucleotide => Nicotinate D-ribonucleoside. Nicotinate D-ribonucleotide + H2O <=> Nicotinate D-ribonucleoside + Orthophosphate (R03346, EC 3.1.3.5). Catalysed by 5'-nucleotidase: BBS798_0429; 5'/3'-nucleotidase: surE (BBS798_2850).
  Deamino-NAD+ => Nicotinate D-ribonucleotide. Deamino-NAD+ + H2O <=> AMP + Nicotinate D-ribonucleotide (R03004, EC 3.6.1.22). Catalysed by NAD+ diphosphatase: nudC (BBS798_4078).
  Nicotinamide => Nicotinate. Nicotinamide + H2O <=> Nicotinate + Ammonia (R01268, EC 3.5.1.19). Catalysed by nicotinamidase/pyrazinamidase: BBS798_1860.
  NAD+ => Nicotinamide D-ribonucleotide. NAD+ + H2O <=> AMP + Nicotinamide D-ribonucleotide (R00103, EC 3.6.1.22). Catalysed by NAD+ diphosphatase: nudC.
  Nicotinamide D-ribonucleotide <=> NAD+. ATP + Nicotinamide D-ribonucleotide <=> Diphosphate + NAD+ (R00137, EC 2.7.7.18). Catalysed by nicotinate-nucleotide adenylyltransferase: nadD.
  NAD+ => NADP+. ATP + NAD+ <=> ADP + NADP+ (R00104, EC 2.7.1.23). Catalysed by NAD+ kinase: ppnK (BBS798_3720).
  NAD+ <=> NADP+. NADPH + NAD+ + H+ <=> NADP+ + NADH + H+ (R13176, EC 7.1.1.1). Catalysed by proton-translocating NAD(P)+ transhydrogenase subunit alpha: pntAB (BBS798_1846), pntaA (BBS798_1847); proton-translocating NAD(P)+ transhydrogenase subunit beta: pntB (BBS798_1845).
  Nicotinamide D-ribonucleotide => Nicotinate D-ribonucleotide. Nicotinamide D-ribonucleotide + H2O <=> Nicotinate D-ribonucleotide + Ammonia (R02322, EC 3.5.1.42). Catalysed by nicotinamide-nucleotide amidase: BBS798_0928.
  Nicotinamide D-ribonucleotide => Nicotinamide-beta-riboside. Nicotinamide D-ribonucleotide + H2O <=> Nicotinamide-beta-riboside + Orthophosphate (R02323, EC 3.1.3.5). Catalysed by 5'-nucleotidase: BBS798_0429; 5'/3'-nucleotidase: surE.

The pathway described above: Nicotinate and nicotinamide metabolism - Bordetella bronchiseptica S798
KEGG pathway bbx00760
Class: Metabolism > Metabolism of cofactors and vitamins

Modules complete in this genome
  Nicotinate degradation, nicotinate => fumarate (M00622)
